# Cell cycle - Caulobacter - Nitratireductor kimnyeongensis
KEGG pathway nki04112
Organism: Nitratireductor kimnyeongensis (Prokaryotes > Bacteria > Alphaproteobacteria > Nitratireductor)
The steps and any description are KEGG's general ones. This genome's genes are matched to them by orthology.
Only part of this genome's gene assignments is listed here.
Class: Cellular Processes > Cell growth and death

Interactions and regulation (reference wiring, genes placed by orthology)
Key: -> activation, -| inhibition, => induced expression, =| repressed expression, --- binding, -+- dissociation, ..> indirect effect, -/- lost interaction, ... state change.
dnaA => KW403_10870 [gcrA]
KW403_10870 [gcrA] => ctrA
ctrA => ftsZ; ftsA; ftsW; murG
KW403_03095 [chpT] -> ctrA (phosphorylation)
clpX -| ctrA

Genes
lon (KW403_15940): ATP-dependent Lon protease [K01338; EC 3.4.21.53]
dnaA (KW403_09730): chromosomal replication initiator protein [K02313]
murG (KW403_01815): UDP-N-acetylglucosamine--N-acetylmuramyl-(pentapeptide) pyrophosphoryl-undecaprenol N-acetylglucosamine transferase [K02563; EC 2.4.1.227]
ftsZ (KW403_01785): cell division protein FtsZ [K03531]
ftsZ (KW403_04525): cell division protein FtsZ [K03531]
clpX (KW403_15935): ATP-dependent Clp protease ATP-binding subunit ClpX [K03544]
ftsW (KW403_01820): peptidoglycan glycosyltransferase [K03588; EC 2.4.99.28]
ftsA (KW403_01790): cell division protein FtsA [K03590]
KW403_14590: sensor histidine kinase [K11357; EC 2.7.13.3]
rseP (KW403_17040): regulator of sigma E protease [K11749; EC 3.4.24.-]
KW403_10870: GcrA family cell cycle regulator [K13583]
ctrA (KW403_03105): two-component system, cell cycle response regulator CtrA [K13584]
KW403_03095: histidine phosphotransferase [K13588]
